A KEGG organism pathway
Organism: Rhodococcus coprophilus (Prokaryotes > Bacteria > Actinomycetota > Rhodococcus)
Derived from the reference map by orthology, which does not show that the pathway is active here.

Genes
  cbh (NCTC10994_01103): hydrolase [K01442; EC 3.5.1.24]

This pathway is Secondary bile acid biosynthesis - Rhodococcus coprophilus.
KEGG pathway rcr00121
Class: Metabolism > Lipid metabolism
